EMBL GEMs Micromonospora coxensis DSM 45161: Valine, leucine, and isoleucine metabolism
Organism: Micromonospora coxensis DSM 45161
19 reactions and 18 genes.
The model file names no subsystems; reactions are grouped by the subsystem or pathway that their identifiers have in BiGG, VMH, KEGG or MetaCyc, so a group may be only a fragment of its pathway.

1. 3-hydroxyisobutyryl-CoA hydrolase, EC 3.1.2.4
   H2O + (S)-3-Hydroxyisobutyryl-CoA -> Coenzyme A + H+ + 3-Hydroxy-2-methylpropanoate  (cytosol)

2. 3-hydroxyisobutyrate dehydrogenase, EC 1.1.1.35
   Nicotinamide adenine dinucleotide + 3-Hydroxy-2-methylpropanoate -> H+ + Nicotinamide adenine dinucleotide - reduced + (S)-Methylmalonate semialdehyde  (cytosol)
   Genes: WP_088978988.1

3. Acetolactate synthase, EC 2.2.1.6
   H+ + 2 Pyruvate -> (S)-2-Acetolactate + CO2  (cytosol)
   Genes: (WP_088974620.1 and WP_088977814.1) or (WP_088977772.1 and WP_088977814.1) or (WP_088977813.1 and WP_088977814.1)

4. Acyl CoA dehydrogenase  isobutyryl CoA, EC 1.3.99.2
   O2 + 2 Isobutyryl-CoA -> 2 H2O + 2 2-Methylprop-2-enoyl-CoA  (cytosol)
   Genes: WP_088976410.1 or WP_088976743.1

5. Dihydroxy-acid dehydratase (2,3-dihydroxy-3-methylbutanoate), EC 4.2.1.9
   (R)-2,3-Dihydroxy-3-methylbutanoate -> 3-Methyl-2-oxobutanoate + H2O  (cytosol)
   Genes: WP_088977811.1

6. 2-isopropylmalate synthase, EC 2.3.3.13
   3-Methyl-2-oxobutanoate + Acetyl-CoA + H2O -> 3-Carboxy-3-hydroxy-4-methylpentanoate + Coenzyme A + H+  (cytosol)
   Genes: WP_088976510.1 or WP_088977825.1

7. 2-isopropylmalate hydratase, EC 4.2.1.33
   2-Isopropylmaleate + H2O <-> 3-Carboxy-3-hydroxy-4-methylpentanoate  (cytosol)
   Genes: WP_088977838.1 and WP_088977839.1

8. Valine dehydrogenase, EC 1.4.1.23, 1.4.1.9
   H2O + Nicotinamide adenine dinucleotide + L-Valine <-> 3-Methyl-2-oxobutanoate + H+ + Nicotinamide adenine dinucleotide - reduced + Ammonium  (cytosol)
   Genes: WP_088976876.1

9. Valine transaminase, EC 2.6.1.6
   2-Oxoglutarate + L-Valine <-> 3-Methyl-2-oxobutanoate + L-Glutamate  (cytosol)
   Genes: WP_088977820.1

10. Isoleucine transaminase, EC 2.6.1.42
   2-Oxoglutarate + L-Isoleucine <-> (S)-3-Methyl-2-oxopentanoate + L-Glutamate  (cytosol)
   Genes: WP_088977820.1

11. Leucine transaminase, EC 2.6.1.67
   2-Oxoglutarate + L-Leucine <-> 4-Methyl-2-oxopentanoate + L-Glutamate  (cytosol)
   Genes: WP_088977820.1

12. L leucine dehydrogenase, EC 1.4.1.9
   H2O + L-Leucine + Nicotinamide adenine dinucleotide <-> 4-Methyl-2-oxopentanoate + H+ + Nicotinamide adenine dinucleotide - reduced + Ammonium  (cytosol)
   Genes: WP_088976876.1

13. 3-isopropylmalate dehydrogenase, EC 1.1.1.85
   3-Carboxy-2-hydroxy-4-methylpentanoate + Nicotinamide adenine dinucleotide -> 3-Carboxy-4-methyl-2-oxopentanoate + H+ + Nicotinamide adenine dinucleotide - reduced  (cytosol)
   Genes: WP_088974393.1 or WP_088977819.1

14. 2-Oxo-4-methyl-3-carboxypentanoate decarboxylation, EC 1.1.1.85
   3-Carboxy-4-methyl-2-oxopentanoate + H+ -> 4-Methyl-2-oxopentanoate + CO2  (cytosol)
   Genes: none (spontaneous)

15. 3-isopropylmalate dehydratase, EC 4.2.1.33
   3-Carboxy-2-hydroxy-4-methylpentanoate <-> 2-Isopropylmaleate + H2O  (cytosol)
   Genes: WP_088977838.1 and WP_088977839.1

16. L-threonine deaminase, EC 4.3.1.19
   L-Threonine -> 2-Oxobutanoate + Ammonium  (cytosol)
   Genes: WP_088977483.1

17. 2-aceto-2-hydroxybutanoate synthase, EC 2.2.1.6
   2-Oxobutanoate + H+ + Pyruvate -> (S)-2-Aceto-2-hydroxybutanoate + CO2  (cytosol)

18. Ketol-acid reductoisomerase (2-Acetolactate), EC 1.1.1.86
   (S)-2-Aceto-2-hydroxybutanoate + H+ + Nicotinamide adenine dinucleotide phosphate - reduced <-> (R)-2,3-Dihydroxy-3-methylpentanoate + Nicotinamide adenine dinucleotide phosphate  (cytosol)
   Genes: WP_088977815.1

19. Dihydroxy-acid dehydratase (2,3-dihydroxy-3-methylpentanoate), EC 4.2.1.9
   (R)-2,3-Dihydroxy-3-methylpentanoate -> (S)-3-Methyl-2-oxopentanoate + H2O  (cytosol)
   Genes: WP_088977811.1

Genes: WP_088974620.1, WP_088977814.1, WP_088977772.1, WP_088977813.1, WP_088976410.1, WP_088976743.1, WP_088977811.1, WP_088978988.1, WP_088977820.1, WP_088974393.1, WP_088977819.1, WP_088977838.1, WP_088977839.1, WP_088976510.1, WP_088977825.1, WP_088977815.1, WP_088976876.1, WP_088977483.1